Chorismate biosynthesis in Sphingomonas pseudosanguinis

Class: Metabolic intermediate biosynthesis. Proteins placed by automatic annotation (unreviewed entries).

Sub-pathway: chorismate from D-erythrose 4-phosphate and phosphoenolpyruvate
Step 2 of 7: 3-dehydroquinate synthase (EC 4.2.3.4). Genes: aroB (GGR48_000980, A0A7W6A7E0)
  7-phospho-2-dehydro-3-deoxy-D-arabino-heptonate = 3-dehydroquinate + phosphate [RHEA:21968]
Step 3 of 7: 3-dehydroquinate dehydratase (EC 4.2.1.10). Genes: aroQ (GGR48_002509, A0A7W6AA70)
  3-dehydroquinate = 3-dehydroshikimate + H2O [RHEA:21096]
Step 4 of 7: shikimate dehydrogenase (NADP(+)) (EC 1.1.1.25). Genes: aroE (GGR48_001848, A0A7W6F2Y2)
  shikimate + NADP(+) = 3-dehydroshikimate + NADPH + H(+) [RHEA:17737]
Step 5 of 7: shikimate kinase (EC 2.7.1.71). Genes: aroK (GGR48_000981, A0A7W6AAG6)
  shikimate + ATP = 3-phosphoshikimate + ADP + H(+) [RHEA:13121]
Step 6 of 7: 3-phosphoshikimate 1-carboxyvinyltransferase (EC 2.5.1.19). Genes: aroA (GGR48_002537, A0A7W6AA87)
  3-phosphoshikimate + phosphoenolpyruvate = 5-O-(1-carboxyvinyl)-3-phosphoshikimate + phosphate [RHEA:21256]
Step 7 of 7: chorismate synthase (EC 4.2.3.5). Genes: aroC (GGR48_000625, A0A7W6A6S5)
  5-O-(1-carboxyvinyl)-3-phosphoshikimate = chorismate + phosphate [RHEA:21020]
